Tetrahydrofolate biosynthesis in Granulosicoccus antarcticus IMCC3135

Class: Cofactor biosynthesis. Proteins placed by automatic annotation (unreviewed entries).

Sub-pathway: 2-amino-4-hydroxy-6-hydroxymethyl-7,8-dihydropteridine diphosphate from 7,8-dihydroneopterin triphosphate
Step 3 of 4: dihydroneopterin aldolase (EC 4.1.2.25); 7,8-dihydroneopterin epimerase (EC 5.1.99.8). Genes: folB (IMCC3135_05315, A0A2Z2NIL4)
  7,8-dihydroneopterin = 6-hydroxymethyl-7,8-dihydropterin + glycolaldehyde [RHEA:10540]
  7,8-dihydroneopterin = 7,8-dihydromonapterin [RHEA:45328]

Sub-pathway: 7,8-dihydrofolate from 2-amino-4-hydroxy-6-hydroxymethyl-7,8-dihydropteridine diphosphate and 4-aminobenzoate
Step 1 of 2: dihydropteroate synthase (EC 2.5.1.15). Genes: folP (IMCC3135_11040, A0A2Z2NU65)
  (7,8-dihydropterin-6-yl)methyl diphosphate + 4-aminobenzoate = 7,8-dihydropteroate + diphosphate [RHEA:19949]
Step 2 of 2: tetrahydrofolate synthase (EC 6.3.2.17); dihydrofolate synthase (EC 6.3.2.12). Genes: folC (IMCC3135_26375, A0A2Z2P208)
  (6S)-5,6,7,8-tetrahydrofolyl-(gamma-L-Glu)(n) + L-glutamate + ATP = (6S)-5,6,7,8-tetrahydrofolyl-(gamma-L-Glu)(n+1) + ADP + phosphate + H(+) [RHEA:10580]
  7,8-dihydropteroate + L-glutamate + ATP = 7,8-dihydrofolate + ADP + phosphate + H(+) [RHEA:23584]
  10-formyltetrahydrofolyl-(gamma-L-Glu)(n) + L-glutamate + ATP = 10-formyltetrahydrofolyl-(gamma-L-Glu)(n+1) + ADP + phosphate + H(+) [RHEA:51904]
  (6R)-5,10-methylenetetrahydrofolyl-(gamma-L-Glu)(n) + L-glutamate + ATP = (6R)-5,10-methylenetetrahydrofolyl-(gamma-L-Glu)(n+1) + ADP + phosphate + H(+) [RHEA:51912]

Sub-pathway: 5,6,7,8-tetrahydrofolate from 7,8-dihydrofolate
Step 1 of 1: dihydrofolate reductase (EC 1.5.1.3). Genes: dfrA (IMCC3135_10500, A0A2Z2NYG9)
  (6S)-5,6,7,8-tetrahydrofolate + NADP(+) = 7,8-dihydrofolate + NADPH + H(+) [RHEA:15009]

Not placed at a step:
Other members. Genes: folK (IMCC3135_29685, A0A2Z2NX15)
